Regulon: 676735216 targets
Species: Sisymbrium irio
Database: PlantRegMap
Method: promoter scan with the factor's binding motif, no further support

Genes with the motif in their promoter (1288):
676695156, 676695210, 676695212, 676695262, 676695380, 676695402, 676695416, 676695488, 676695538, 676695578, 676695654, 676695664, 676695666, 676695692, 676695728, 676695754, 676695794, 676695798, 676695852, 676695886, 676695960, 676695966, 676695968, 676696034, 676696046,
676696052, 676696124, 676696144, 676696248, 676696292, 676696302, 676696312, 676696338, 676696340, 676696358, 676696448, 676696484, 676696520, 676696570, 676696632, 676696680, 676696746, 676696862, 676696904, 676696918, 676696928, 676696978, 676697020, 676697068, 676697114,
676697124, 676697274, 676697284, 676697384, 676697478, 676697534, 676697622, 676697834, 676697934, 676697946, 676697994, 676698024, 676698198, 676698234, 676698258, 676698476, 676698724, 676698750, 676698766, 676698792, 676698902, 676699060, 676699074, 676699114, 676699120,
676699224, 676699272, 676699276, 676699300, 676699304, 676699320, 676699374, 676699404, 676699430, 676699634, 676699652, 676699660, 676699796, 676699820, 676699934, 676699978, 676700034, 676700152, 676700180, 676700202, 676700240, 676700294, 676700360, 676700370, 676700466,
676700478, 676700594, 676700762, 676700780, 676700890, 676701130, 676701144, 676701150, 676701198, 676701480, 676701494, 676701752, 676701766, 676701768, 676701832, 676701920, 676701978, 676701998, 676702032, 676702244, 676702252, 676702320, 676702390, 676702440, 676702456,
676702540, 676702556, 676702584, 676702668, 676702694, 676702720, 676702814, 676703154, 676703210, 676703212, 676703252, 676703344, 676703490, 676703678, 676703710, 676703740, 676703808, 676703822, 676703842, 676704040, 676704100, 676704124, 676704342, 676704384, 676704404,
676704540, 676704602, 676704718, 676704836, 676704908, 676705060, 676705104, 676705112, 676705202, 676705422, 676705572, 676705598, 676705616, 676705628, 676705666, 676705760, 676705814, 676705816, 676705890, 676705898, 676705916, 676705928, 676705964, 676706026, 676706036,
676706070, 676706148, 676706226, 676706244, 676706258, 676706336, 676706392, 676706398, 676706450, 676706480, 676706564, 676706568, 676706580, 676706726, 676706770, 676706890, 676706908, 676706926, 676706928, 676706984, 676707050, 676707112, 676707116, 676707126, 676707154,
676707262, 676707300, 676707352, 676707356, 676707392, 676707398, 676707404, 676707452, 676707498, 676707502, 676707508, 676707536, 676707580, 676707630, 676707674, 676707700, 676707710, 676707726, 676707732, 676707766, 676707822, 676707884, 676707946, 676707966, 676708006,
676708076, 676708152, 676708172, 676708190, 676708380, 676708520, 676708556, 676708654, 676708660, 676708710, 676709096, 676709216, 676709236, 676709322, 676709324, 676709512, 676709514, 676709560, 676709576, 676709852, 676709900, 676710124, 676710126, 676710154, 676710158,
676710170, 676710228, 676710258, 676710264, 676710312, 676710324, 676710758, 676710882, 676711110, 676711344, 676711360, 676711440, 676711480, 676711560, 676711566, 676711570, 676711572, 676711574, 676711614, 676711640, 676711682, 676711744, 676711866, 676711870, 676712018,
676712056, 676712136, 676712186, 676712254, 676712296, 676712320, 676712432, 676712524, 676712526, 676712598, 676712612, 676712650, 676712752, 676713010, 676713156, 676713226, 676713336, 676713490, 676713512, 676713688, 676713780, 676713868, 676713922, 676713926, 676713948,
676714006, 676714178, 676714222, 676714742, 676714758, 676714772, 676714806, 676714808, 676714876, 676714992, 676715000, 676715088, 676715230, 676715240, 676715556, 676715606, 676715608, 676715812, 676716032, 676716050, 676716102, 676716442, 676716480, 676716578, 676716638,
676716780, 676716832, 676716954, 676717102, 676717326, 676717474, 676717502, 676717534, 676717570, 676717626, 676717658, 676717804, 676717840, 676717910, 676718052, 676718242, 676718294, 676718322, 676718372, 676718382, 676718436, 676718570, 676718592, 676718684, 676718870,
676718912, 676718988, 676719224, 676719368, 676719482, 676719506, 676719508, 676719730, 676719740, 676719772, 676719914, 676719916, 676719980, 676719986, 676720000, 676720168, 676720284, 676720308, 676720404, 676720468, 676720506, 676720726, 676720894, 676721040, 676721202,
676721206, 676721430, 676721436, 676721446, 676721492, 676721502, 676721514, 676721520, 676721524, 676721562, 676721570, 676721576, 676721630, 676721634, 676721940, 676721968, 676721982, 676722020, 676722072, 676722124, 676722702, 676722712, 676722780, 676722840, 676722842,
676722884, 676722906, 676722984, 676723000, 676723002, 676723122, 676723422, 676723732, 676723936, 676723948, 676724028, 676724044, 676724064, 676724164, 676724178, 676724232, 676724250, 676724252, 676724304, 676724406, 676724436, 676724522, 676724534, 676724612, 676724726,
676724996, 676725104, 676725342, 676725526, 676725578, 676725580, 676725626, 676725650, 676725730, 676725766, 676725816, 676725910, 676725938, 676725966, 676726048, 676726248, 676726370, 676726442, 676726472, 676726650, 676726704, 676726766, 676726772, 676726844, 676726888,
676726892, 676726970, 676727070, 676727216, 676727218, 676727260, 676727454, 676727512, 676727540, 676727550, 676727606, 676727828, 676727954, 676727956, 676728066, 676728082, 676728164, 676728218, 676728306, 676728396, 676728402, 676728478, 676728500, 676728764, 676728850,
676728916, 676729164, 676729218, 676729334, 676729360, 676729720, 676729770, 676730006, 676730048, 676730156, 676730174, 676730252, 676730254, 676730342, 676730374, 676730394, 676730438, 676730448, 676730582, 676730774, 676731012, 676731284, 676731428, 676731474, 676731528,
676731578, 676731674, 676731784, 676731880, 676731882, 676731896, 676731900, 676731902, 676731958, 676731992, 676731996, 676732100, 676732168, 676732340, 676732492, 676732496, 676732588, 676732600, 676732664, 676732808, 676732812, 676732882, 676732906, 676732976, 676733016,
676733062, 676733184, 676733262, 676733300, 676733438, 676733460, 676733642, 676733790, 676733834, 676733836, 676733914, 676734018, 676734090, 676734248, 676734284, 676734624, 676734662, 676734998, 676735024, 676735050, 676735080, 676735194, 676735346, 676735380, 676735602,
676735640, 676735870, 676735912, 676736044, 676736060, 676736102, 676736122, 676736506, 676736656, 676736680, 676736874, 676736892, 676737050, 676737100, 676737114, 676737208, 676737308, 676737310, 676737352, 676737402, 676737438, 676737504, 676737602, 676737842, 676738020,
676738134, 676738418, 676738512, 676738628, 676738638, 676738650, 676738834, 676738850, 676738890, 676738910, 676738912, 676739042, 676739110, 676739190, 676739440, 676739472, 676739508, 676739532, 676739608, 676739930, 676740024, 676740032, 676740066, 676740078, 676740182,
676740204, 676740226, 676740304, 676740624, 676740678, 676740726, 676740784, 676740840, 676740892, 676740906, 676741134, 676741256, 676741358, 676741374, 676741550, 676741600, 676741608, 676741722, 676741892, 676741964, 676742290, 676742386, 676742400, 676742464, 676742466,
676742486, 676742494, 676742514, 676742520, 676742526, 676742528, 676742570, 676742572, 676742586, 676742608, 676742668, 676742776, 676742942, 676743144, 676743262, 676743300, 676743332, 676743396, 676743488, 676743524, 676743706, 676743752, 676743828, 676743890, 676743980,
676743992, 676744018, 676744056, 676744264, 676744312, 676744378, 676744516, 676744882, 676744904, 676744906, 676744994, 676745002, 676745128, 676745224, 676745244, 676745272, 676745546, 676745846, 676746020, 676746032, 676746204, 676746224, 676746268, 676746652, 676746740,
676746908, 676746944, 676747060, 676747062, 676747066, 676747082, 676747132, 676747162, 676747240, 676747264, 676747282, 676747304, 676747492, 676747494, 676747636, 676747638, 676747646, 676747740, 676747808, 676747924, 676748182, 676748258, 676748282, 676748464, 676748504,
676748506, 676748524, 676748566, 676748658, 676748798, 676748986, 676749074, 676749280, 676749302, 676749340, 676749416, 676749448, 676749480, 676749510, 676749530, 676749572, 676749630, 676749658, 676749686, 676749856, 676749952, 676749958, 676750070, 676750348, 676750366,
676750590, 676750710, 676750730, 676750828, 676750874, 676750876, 676750896, 676750916, 676750996, 676751144, 676751180, 676751318, 676751416, 676751698, 676751792, 676751928, 676751978, 676752168, 676752176, 676752372, 676752384, 676752430, 676752462, 676752484, 676752614,
676752648, 676752670, 676752764, 676752970, 676753040, 676753132, 676753254, 676753288, 676753330, 676753456, 676753458, 676753942, 676754022, 676754054, 676754152, 676754444, 676754462, 676754538, 676754636, 676754726, 676754762, 676754766, 676754788, 676754852, 676755004,
676755036, 676755320, 676755326, 676755428, 676755652, 676755654, 676755764, 676755770, 676755842, 676755858, 676755888, 676755896, 676756092, 676756194, 676756426, 676756430, 676756460, 676756484, 676756660, 676756668, 676756786, 676756902, 676756928, 676756930, 676757002,
676757054, 676757138, 676757192, 676757206, 676757292, 676757348, 676757428, 676757454, 676757488, 676757492, 676757566, 676757620, 676757632, 676757652, 676757658, 676757794, 676757886, 676757936, 676758040, 676758068, 676758086, 676758194, 676758228, 676758254, 676758334,
676758554, 676758612, 676758736, 676758790, 676758924, 676758986, 676759062, 676759132, 676759254, 676759262, 676759462, 676759630, 676760056, 676760058, 676760172, 676760180, 676760230, 676760290, 676760398, 676760444, 676760476, 676760508, 676760550, 676760552, 676760564,
676760588, 676760604, 676760682, 676760710, 676760768, 676760794, 676760842, 676760850, 676761140, 676761376, 676761384, 676761494, 676761508, 676761650, 676761698, 676761852, 676761926, 676761948, 676762042, 676762146, 676762364, 676762366, 676762428, 676762514, 676762696,
676762790, 676762796, 676762820, 676763200, 676763210, 676763290, 676763320, 676763374, 676763510, 676763526, 676764088, 676764154, 676764198, 676764200, 676764474, 676764476, 676764586, 676764672, 676764724, 676764848, 676764960, 676765046, 676765082, 676765270, 676765290,
676765294, 676765306, 676765348, 676765396, 676765566, 676765568, 676765588, 676765610, 676765662, 676765854, 676765858, 676765888, 676765958, 676766072, 676766174, 676766176, 676766226, 676766228, 676766496, 676766498, 676766520, 676766526, 676766586, 676766600, 676766650,
676766772, 676766952, 676767046, 676767268, 676767380, 676767496, 676767498, 676767632, 676767704, 676767772, 676767834, 676767896, 676767948, 676768078, 676768154, 676768156, 676768164, 676768258, 676768290, 676768486, 676768510, 676768532, 676768622, 676768678, 676768682,
676768732, 676768850, 676769184, 676769396, 676769472, 676769676, 676769970, 676770022, 676770236, 676770274, 676770288, 676770306, 676770404, 676770448, 676770584, 676770668, 676770686, 676770802, 676770838, 676770874, 676771018, 676771034, 676771056, 676771060, 676771074,
676771138, 676771140, 676771166, 676771536, 676771588, 676771682, 676771690, 676771702, 676771740, 676771838, 676771850, 676771960, 676772052, 676772066, 676772132, 676772134, 676772158, 676772184, 676772266, 676772288, 676772366, 676772488, 676772500, 676772582, 676772640,
676772674, 676772738, 676772810, 676772830, 676772874, 676773084, 676773086, 676773224, 676773338, 676773508, 676773544, 676773618, 676773632, 676773730, 676773734, 676773770, 676773780, 676773824, 676774022, 676774034, 676774108, 676774208, 676774500, 676774520, 676774574,
676774672, 676774864, 676774932, 676774942, 676775214, 676775504, 676775688, 676775790, 676776066, 676776286, 676776292, 676776384, 676776818, 676777006, 676777050, 676777054, 676777140, 676777158, 676777420, 676777568, 676777586, 676777626, 676777660, 676777664, 676777708,
676777758, 676777806, 676777812, 676777828, 676778026, 676778046, 676778094, 676778172, 676778198, 676778240, 676778258, 676778294, 676778312, 676778328, 676778376, 676778418, 676778480, 676778640, 676778662, 676778736, 676778758, 676778822, 676778844, 676778866, 676778898,
676779036, 676779090, 676779152, 676779168, 676779502, 676779594, 676779642, 676779718, 676779818, 676779848, 676779866, 676780158, 676780358, 676780374, 676780382, 676780474, 676780518, 676780704, 676780710, 676780800, 676780806, 676780832, 676780900, 676780958, 676780982,
676781020, 676781024, 676781026, 676781328, 676781336, 676781342, 676781436, 676781748, 676781774, 676781834, 676781972, 676782062, 676782206, 676782264, 676782314, 676782436, 676782440, 676782488, 676782494, 676782520, 676782596, 676782656, 676782752, 676782780, 676782858,
676782954, 676783210, 676783218, 676783220, 676783254, 676783268, 676783342, 676783500, 676783692, 676783728, 676784068, 676784170, 676784248, 676784272, 676784274, 676784354, 676784476, 676784552, 676784556, 676784658, 676784670, 676784714, 676784732, 676784822, 676784862,
676784882, 676784900, 676784902, 676784934, 676785086, 676785152, 676785160, 676785308, 676785344, 676785442, 676785452, 676785454, 676785528, 676785556, 676785558, 676785578, 676785682, 676785798, 676785844, 676785916, 676785950, 676785952, 676786030, 676786100, 676786336,
676786434, 676786534, 676786570, 676786586, 676786654, 676786906, 676786916, 676786958, 676787210, 676787214, 676787270, 676787326, 676787346, 676787490, 676787614, 676787756, 676787768, 676787800, 676787810, 676787822, 676787954, 676788020, 676788164, 676788252, 676788284,
676788330, 676788348, 676788366, 676788386, 676788452, 676788482, 676788548, 676788588, 676788690, 676788694, 676788766, 676788768, 676788888, 676788934, 676789070, 676789332, 676789366, 676789608, 676789706, 676789816, 676789838, 676789928, 676789950, 676789952, 676790084,
676790282, 676790312, 676790570, 676790708, 676790768, 676790798, 676790808, 676790810, 676791222, 676791296, 676791530, 676791552, 676791558, 676791568, 676791682, 676791838, 676791856, 676791866, 676791896, 676792098, 676792114, 676792372, 676792406, 676792460, 676792508,
676792532, 676792842, 676793132, 676793200, 676793246, 676793328, 676793336, 676793436, 676793448, 676793526, 676793562, 676793620, 676793652, 676793704, 676793706, 676793708, 676793986, 676793996, 676794126, 676794144, 676794264, 676794330, 676794356, 676794420, 676794488,
676794490, 676794620, 676794650, 676794670, 676794682, 676794710, 676794728, 676794826, 676794852, 676794938, 676795000, 676795040, 676795044
